Porphyrin metabolism - Vespa velutina (Asian hornet)
KEGG pathway vve00860
Organism: Vespa velutina (Asian hornet) (Eukaryotes > Animals > Insects > Hymenoptera)
The steps and any description are KEGG's general ones. This genome's genes are matched to them by orthology.
Class: Metabolism > Metabolism of cofactors and vitamins

[Heme biosynthesis, plants and bacteria, glutamate => heme (module M00121, partly present)]
Step 1: L-Glutamate => L-Glutamyl-tRNA(Glu). tRNA(Glu) + L-Glutamate + ATP <=> L-Glutamyl-tRNA(Glu) + Diphosphate + AMP (R05578, EC 6.1.1.17). Catalysed by glutamyl-tRNA synthetase: GluRS-m (124954563); bifunctional glutamyl/prolyl-tRNA synthetase: GluProRS (124951436).
Step 2: L-Glutamyl-tRNA(Glu) => (S)-4-Amino-5-oxopentanoate. Reaction R04109. No gene is listed for this step.
Step 3: (S)-4-Amino-5-oxopentanoate => 5-Aminolevulinate. Reaction R02272. No gene is listed for this step.
Step 4: 5-Aminolevulinate => Porphobilinogen. Reaction R00036. No gene is listed for this step.
Step 5: Porphobilinogen => Hydroxymethylbilane. 4 Porphobilinogen + H2O <=> Hydroxymethylbilane + 4 Ammonia (R00084, EC 2.5.1.61). Catalysed by hydroxymethylbilane synthase: l(3)02640 (124951011).
Step 6: Hydroxymethylbilane => Uroporphyrinogen III. Hydroxymethylbilane <=> Uroporphyrinogen III + H2O (R03165, EC 4.2.1.75). Catalysed by uroporphyrinogen-III synthase: Uros1 (124951454).
Step 7: Uroporphyrinogen III => Coproporphyrinogen III. Uroporphyrinogen III <=> Coproporphyrinogen III + 4 CO2 (R03197, EC 4.1.1.37). Catalysed by uroporphyrinogen decarboxylase: Urod (124948249).
Step 8: Coproporphyrinogen III => Protoporphyrinogen IX. Coproporphyrinogen III + Oxygen <=> Protoporphyrinogen IX + 2 CO2 + 2 H2O (R03220, EC 1.3.3.3). Catalysed by coproporphyrinogen III oxidase: Coprox (124946943).
Step 9: Protoporphyrinogen IX => Protoporphyrin. Protoporphyrinogen IX + 3 Oxygen <=> Protoporphyrin + 3 Hydrogen peroxide (R03222, EC 1.3.3.4). Catalysed by protoporphyrinogen/coproporphyrinogen III oxidase: Ppox (124947235).
Step 10: Protoporphyrin => Heme. Protoporphyrin + Fe2+ <=> Heme + 2 H+ (R00310, EC 4.98.1.1). Catalysed by protoporphyrin/coproporphyrin ferrochelatase: FeCH (124950130).

[Heme biosynthesis, bacteria, glutamyl-tRNA => coproporphyrin III => heme (module M00926, partly present)]
Step 1: L-Glutamyl-tRNA(Glu) => (S)-4-Amino-5-oxopentanoate. Reaction R04109. No gene is listed for this step.
Step 2: (S)-4-Amino-5-oxopentanoate => 5-Aminolevulinate. Reaction R02272. No gene is listed for this step.
Step 3: 5-Aminolevulinate => Porphobilinogen. Reaction R00036. No gene is listed for this step.
Step 4: Porphobilinogen => Hydroxymethylbilane. Reaction R00084 (l(3)02640), as in step 5 of module M00121.
Step 5: Hydroxymethylbilane => Uroporphyrinogen III. Reaction R03165 (Uros1), as in step 6 of module M00121.
Step 6: Uroporphyrinogen III => Coproporphyrinogen III. Reaction R03197 (Urod), as in step 7 of module M00121.
Step 7: Coproporphyrinogen III => Coproporphyrin III. Coproporphyrinogen III + 3 Oxygen <=> Coproporphyrin III + 3 Hydrogen peroxide (R04178, EC 1.3.3.15). Catalysed by protoporphyrinogen/coproporphyrinogen III oxidase: Ppox.
Step 8: Coproporphyrin III => Fe-coproporphyrin III. Fe-coproporphyrin III + 2 H+ <=> Coproporphyrin III + Fe2+ (R11329, EC 4.99.1.9). Catalysed by protoporphyrin/coproporphyrin ferrochelatase: FeCH.
Step 9: Fe-coproporphyrin III => Heme. Reaction R11522. No gene is listed for this step.

[Further reactions]
  Cob(II)yrinate a,c diamide => Adenosyl cobyrinate a,c diamide. 2 ATP + 2 Cob(II)yrinate a,c diamide + [Reduced NADPH---hemoprotein reductase] <=> 2 Triphosphate + 2 Adenosyl cobyrinate a,c diamide + [Oxidized NADPH---hemoprotein reductase] (R12184, EC 2.5.1.17). Catalysed by cob(I)alamin adenosyltransferase: 124953793.
  Glycine => 5-Aminolevulinate. Succinyl-CoA + Glycine <=> 5-Aminolevulinate + CoA + CO2 (R00830, EC 2.3.1.37). Catalysed by 5-aminolevulinate synthase: Alas (124949386).
  Cob(I)yrinate a,c diamide => Adenosyl cobyrinate a,c diamide. Cob(I)yrinate a,c diamide + ATP <=> Adenosyl cobyrinate a,c diamide + Triphosphate (R05220, EC 2.5.1.17). Catalysed by cob(I)alamin adenosyltransferase: 124953793.
  Uroporphyrinogen I => Coproporphyrinogen I. Uroporphyrinogen I <=> Coproporphyrinogen I + 4 CO2 (R04972, EC 4.1.1.37). Catalysed by uroporphyrinogen decarboxylase: Urod.
  Heme <=> Biliverdin + Fe2+. Heme + 3 [Reduced NADPH---hemoprotein reductase] + 3 Oxygen <=> Biliverdin + CO + Fe2+ + 3 [Oxidized NADPH---hemoprotein reductase] + 3 H2O (R00311, EC 1.14.14.18). Catalysed by heme oxygenase 2: Ho (124946908).
  Fe2+ => Fe3+. Oxygen + 4 Fe2+ + 4 H+ <=> 4 Fe3+ + 2 H2O (R00078, EC 1.16.3.1). Catalysed by ferritin heavy chain: 124949276, 124949444, Fer1HCH (124950384); frataxin: fh (124956589).
  Biliverdin => Bilirubin. Bilirubin + NAD+ <=> Biliverdin + NADH + H+ (R02391, EC 1.3.1.24). Catalysed by biliverdin reductase / flavin reductase: 124947535.
  Bilirubin => Bilirubin beta-diglucuronide. 2 UDP-glucuronate + Bilirubin <=> 2 UDP + Bilirubin beta-diglucuronide (R02389, EC 2.4.1.17). Catalysed by glucuronosyltransferase: 124951620, 124951710, 124952943, 124947304, 124955382, 124949350.
  Bilirubin beta-diglucuronide => D-Urobilinogen. Bilirubin beta-diglucuronide + 2 H2O + 3 Reduced acceptor <=> D-Urobilinogen + 2 D-Glucuronate + 3 Acceptor (R04979, EC 3.2.1.31). Catalysed by beta-glucuronidase: 124957162.
  Biliverdin => Bilirubin. Bilirubin + NADP+ <=> Biliverdin + NADPH + H+ (R02393, EC 1.3.1.24). Catalysed by biliverdin reductase / flavin reductase: 124947535.
  Heme => Cytochrome c. Cytochrome c <=> Apocytochrome c + Heme (R02480, EC 4.4.1.17). Catalysed by cytochrome c heme-lyase: Cchl (124954434).
  Heme => Heme O. Heme + H2O + trans,trans-Farnesyl diphosphate <=> Heme O + Diphosphate (R07411, EC 2.5.1.141). Catalysed by heme o synthase: Cox10 (124952149).
  Heme O => Heme A. Heme O + H2O + 2 Acceptor <=> Heme A + 2 Reduced acceptor (R07412, EC 1.17.99.9). Catalysed by heme a synthase: 124948160.
  Cob(I)alamin => Cobamide coenzyme. ATP + Cob(I)alamin <=> Triphosphate + Cobamide coenzyme (R01492, EC 2.5.1.17). Catalysed by cob(I)alamin adenosyltransferase: 124953793.
  Cobinamide => Adenosyl cobinamide. ATP + Cobinamide <=> Triphosphate + Adenosyl cobinamide (R07268, EC 2.5.1.17). Catalysed by cob(I)alamin adenosyltransferase: 124953793.
